# Biotin metabolism - Niallia circulans
KEGG pathway bcir00780
Organism: Niallia circulans (Prokaryotes > Bacteria > Bacilli > Niallia)
Genes are placed on KEGG's reference pathway by orthology. The organism may not use every step.
Class: Metabolism > Metabolism of cofactors and vitamins

[Pimeloyl-ACP biosynthesis, BioC-BioH pathway, malonyl-ACP => pimeloyl-ACP (module M00572, partly present)]
Step 1: Malonyl-[acyl-carrier protein] => Malonyl-[acp] methyl ester. Reaction R09543. No gene is listed for this step.
Step 2: Malonyl-[acp] methyl ester => 3-Ketoglutaryl-[acp] methyl ester. Malonyl-[acp] methyl ester + Malonyl-[acyl-carrier protein] <=> 3-Ketoglutaryl-[acp] methyl ester + CO2 + Acyl-carrier protein (R10115, EC 2.3.1.179). Catalysed by 3-oxoacyl-[acyl-carrier-protein] synthase II: fabF (C2I06_22815), fabF (C2I06_00605), C2I06_12215.
Step 3: 3-Ketoglutaryl-[acp] methyl ester => 3-Hydroxyglutaryl-[acp] methyl ester. 3-Ketoglutaryl-[acp] methyl ester + NADPH + H+ <=> 3-Hydroxyglutaryl-[acp] methyl ester + NADP+ (R10116, EC 1.1.1.100). Catalysed by 3-oxoacyl-[acyl-carrier protein] reductase: C2I06_05110, C2I06_03285, C2I06_20355, fabG (C2I06_03845), C2I06_04675, C2I06_04220.
Step 4: 3-Hydroxyglutaryl-[acp] methyl ester => Enoylglutaryl-[acp] methyl ester. 3-Hydroxyglutaryl-[acp] methyl ester <=> Enoylglutaryl-[acp] methyl ester + H2O (R10117, EC 4.2.1.59). Catalysed by 3-hydroxyacyl-[acyl-carrier-protein] dehydratase: fabZ (C2I06_16660), C2I06_06620.
Step 5: Enoylglutaryl-[acp] methyl ester => Glutaryl-[acp] methyl ester. Enoylglutaryl-[acp] methyl ester + NADPH + H+ <=> Glutaryl-[acp] methyl ester + NADP+ (R10118, EC 1.3.1.10). Catalysed by enoyl-[acyl-carrier protein] reductase I: C2I06_00740.
Step 6: Glutaryl-[acp] methyl ester => 3-Ketopimeloyl-[acp] methyl ester. Glutaryl-[acp] methyl ester + Malonyl-[acyl-carrier protein] <=> 3-Ketopimeloyl-[acp] methyl ester + CO2 + Acyl-carrier protein (R10119, EC 2.3.1.179). Catalysed by 3-oxoacyl-[acyl-carrier-protein] synthase II: fabF, C2I06_12215.
Step 7: 3-Ketopimeloyl-[acp] methyl ester => 3-Hydroxypimeloyl-[acp] methyl ester. 3-Ketopimeloyl-[acp] methyl ester + NADPH + H+ <=> 3-Hydroxypimeloyl-[acp] methyl ester + NADP+ (R10120, EC 1.1.1.100). Catalysed by 3-oxoacyl-[acyl-carrier protein] reductase: C2I06_05110, C2I06_03285, C2I06_20355, fabG, C2I06_04675, C2I06_04220.
Step 8: 3-Hydroxypimeloyl-[acp] methyl ester => Enoylpimeloyl-[acp] methyl ester. 3-Hydroxypimeloyl-[acp] methyl ester <=> Enoylpimeloyl-[acp] methyl ester + H2O (R10121, EC 4.2.1.59). Catalysed by 3-hydroxyacyl-[acyl-carrier-protein] dehydratase: fabZ, C2I06_06620.
Step 9: Enoylpimeloyl-[acp] methyl ester => Pimeloyl-[acyl-carrier protein] methyl ester. Enoylpimeloyl-[acp] methyl ester + NADPH + H+ <=> Pimeloyl-[acyl-carrier protein] methyl ester + NADP+ (R10122, EC 1.3.1.10). Catalysed by enoyl-[acyl-carrier protein] reductase I: C2I06_00740.
Step 10: Pimeloyl-[acyl-carrier protein] methyl ester => Pimeloyl-[acyl-carrier protein]. Reaction R09725. No gene is listed for this step.
